# Pglyrp1
Organism: Mus musculus (translated from human by orthology)
Identifier: O88593
Protein name: Peptidoglycan recognition protein 1

Regulation collected from pathway and interaction resources:
1. Signalling regulators without a cited paper, each acts on Pglyrp1: S100a4 [CellTalkDB]